# Multi-process regulation > phosphatidylinositol and inositol phosphate system

Organism: Triticum turgidum
Source: MapMan bin assignment (PLAZA 5.0)

Multi-process regulation > phosphatidylinositol and inositol phosphate system > biosynthesis (80):
TRITD4Bv1G090350, TRITD3Bv1G180240, TRITD4Av1G194490, TRITD4Bv1G039720, TRITD7Av1G050360, TRITD4Bv1G142770, TRITD1Bv1G183720, TRITD4Bv1G018200, TRITD4Av1G026970, TRITD7Bv1G233400, TRITD2Bv1G224290, TRITD6Av1G223270, TRITD5Bv1G000420, TRITD5Av1G024690, TRITD1Bv1G122960, TRITD4Bv1G057900, TRITD4Bv1G089770, TRITD6Bv1G223620, TRITD3Av1G199780, TRITD4Bv1G011770, TRITD1Av1G127450, TRITD4Bv1G131870, TRITD4Bv1G095500, TRITD4Av1G145890, TRITD3Bv1G240410,
TRITD5Av1G175540, TRITD7Bv1G092420, TRITD4Av1G013180, TRITD5Bv1G083240, TRITD2Av1G282200, TRITD2Av1G037000, TRITD5Av1G000460, TRITD2Bv1G226940, TRITD4Av1G113900, TRITD7Av1G172560, TRITD4Bv1G013090, TRITD4Bv1G008660, TRITD4Bv1G011090, TRITD7Av1G070520, TRITD3Av1G229250, TRITD7Bv1G024640, TRITD4Bv1G159220, TRITD3Av1G091250, TRITD7Av1G074480, TRITD3Av1G252600, TRITD7Av1G279850, TRITD2Av1G066460, TRITD4Av1G121980, TRITD4Av1G038780, TRITD7Bv1G232100,
TRITD3Bv1G093170, TRITD4Av1G195030, TRITD7Av1G176810, TRITD7Bv1G046650, TRITD5Av1G154340, TRITD3Bv1G244880, TRITD7Bv1G179940, TRITD4Bv1G145440, TRITD5Bv1G142860, TRITD7Bv1G138420, TRITD5Bv1G124660, TRITD4Av1G082490, TRITD2Bv1G047370, TRITD2Av1G261560, TRITD4Av1G024740, TRITD4Av1G198530, TRITD2Av1G270440, TRITD5Bv1G166040, TRITD5Bv1G025700, TRITD4Av1G188350, TRITD2Av1G264310, TRITD4Av1G147480, TRITD2Bv1G248840, TRITD7Bv1G129820, TRITD3Bv1G215320,
TRITD7Av1G145520, TRITD4Av1G193160, TRITD5Av1G101330, TRITD2Bv1G076930, TRITD2Bv1G233570

Multi-process regulation > phosphatidylinositol and inositol phosphate system > degradation (70):
TRITD1Av1G004640, TRITD1Av1G008690, TRITD1Av1G022990, TRITD1Av1G184160, TRITD1Av1G203910, TRITD1Av1G210280, TRITD1Bv1G004620, TRITD1Bv1G011860, TRITD1Bv1G027910, TRITD1Bv1G172310, TRITD1Bv1G198550, TRITD1Bv1G214180, TRITD2Av1G019670, TRITD2Bv1G025980, TRITD3Av1G036440, TRITD3Av1G078140, TRITD3Av1G163260, TRITD3Av1G208610, TRITD3Bv1G045420, TRITD3Bv1G045950, TRITD3Bv1G144120, TRITD3Bv1G188760, TRITD4Av1G000070, TRITD4Av1G009620, TRITD4Av1G029880,
TRITD4Av1G035980, TRITD4Av1G051930, TRITD4Av1G052930, TRITD4Av1G117050, TRITD4Av1G156050, TRITD4Av1G181520, TRITD4Av1G201460, TRITD4Bv1G004600, TRITD4Bv1G023760, TRITD4Bv1G056220, TRITD4Bv1G084690, TRITD4Bv1G120230, TRITD4Bv1G120650, TRITD4Bv1G134390, TRITD4Bv1G139740, TRITD4Bv1G164850, TRITD4Bv1G173420, TRITD5Av1G004220, TRITD5Av1G088500, TRITD5Av1G115900, TRITD5Av1G164650, TRITD5Av1G217100, TRITD5Bv1G003170, TRITD5Bv1G067030, TRITD5Bv1G073880,
TRITD5Bv1G096850, TRITD5Bv1G122760, TRITD5Bv1G155520, TRITD5Bv1G214080, TRITD6Av1G065600, TRITD6Av1G187320, TRITD6Av1G204670, TRITD6Bv1G176170, TRITD6Bv1G200120, TRITD7Av1G029670, TRITD7Av1G050700, TRITD7Av1G058650, TRITD7Av1G099310, TRITD7Av1G116180, TRITD7Av1G170500, TRITD7Bv1G024920, TRITD7Bv1G035750, TRITD7Bv1G072670, TRITD7Bv1G087160, TRITD7Bv1G128080

Identifier: 27.5
Parent bin: Multi-process regulation
Child terms with annotated genes: Multi-process regulation > phosphatidylinositol and inositol phosphate system > biosynthesis (80); Multi-process regulation > phosphatidylinositol and inositol phosphate system > degradation (70)
